One subsystem of phaeogem Pelvetia canaliculata, a genome-scale metabolic model of Pelvetia canaliculata: 3 reactions and 23 genes.

1. pyruvate oxidoreductase
   pyruvate + CoA + 2 an oxidized ferredoxin [iron-sulfur] cluster <-> acetyl-CoA + CO2 + 2 a reduced ferredoxin [iron-sulfur] cluster + H+  (cytosol)
   Genes: P_canaliculata_contig1140_1800_1

2. acetyl-CoA C-acetyltransferase
   2 acetyl-CoA <-> acetoacetyl-CoA + CoA  (cytosol)
   Genes: (P_canaliculata_contig11800_2319_1) or (P_canaliculata_contig5434_18383_1) or (P_canaliculata_contig3065_13676_1) or (P_canaliculata_contig487_17462_1 and P_canaliculata_contig357_14864_1) or (P_canaliculata_contig4_15759_1) or (P_canaliculata_contig3559_14839_1) or (P_canaliculata_contig18452_9314_1) or (P_canaliculata_contig18765_9442_1) or (P_canaliculata_contig3982_15700_1)

3. 3-hydroxyacyl-CoA dehydrogenase
   (S)-3-hydroxybutanoyl-CoA + NAD+ <-> acetoacetyl-CoA + NADH + H+  (cytosol)
   Genes: (P_canaliculata_contig5434_18383_1) or (P_canaliculata_contig15545_6922_1) or (P_canaliculata_contig8_21691_1) or (P_canaliculata_contig5205_18058_1) or (P_canaliculata_contig18765_9442_1) or (P_canaliculata_contig6412_19792_1) or (P_canaliculata_contig19797_9925_1) or (P_canaliculata_contig212_10535_1 and P_canaliculata_contig3982_15697_1) or (P_canaliculata_contig203_10183_1) or (P_canaliculata_contig5745_18824_1) or (P_canaliculata_contig3383_14464_1) or (P_canaliculata_contig2751_12724_1) or (P_canaliculata_contig42727_16341_1)

Subsystem: pyruvate fermentation to hexanol (engineered)